A KEGG organism pathway
Organism: Cupriavidus pinatubonensis JMP134 (Prokaryotes > Bacteria > Betaproteobacteria > Cupriavidus)
The steps and any description are KEGG's general ones. This genome's genes are matched to them by orthology.

## Genes
  Reut_A2342: Heat shock protein Hsp90:ATP-binding region, ATPase-like protein [K04079]
  Reut_AR0004: tRNA-Met [K14230]
  Reut_AR0007: tRNA-Met [K14230]
  Reut_AR0014: tRNA-Met [K14230]
  Reut_AR0042: tRNA-Met [K14230]
  Reut_BR0086: tRNA-Met [K14230]
  Reut_CR0087: pseudogene [K14230]
  Reut_A2785: Heat shock protein Hsp70 [K04043]
  Reut_A2656: Chaperonin Cpn60/TCP-1 [K04077; EC 5.6.1.7]
  Reut_B5194: Chaperonin Cpn60/TCP-1 [K04077; EC 5.6.1.7]
  Reut_A0825: ChaC-like protein [K07232; EC 4.3.2.7]

The pathway described above: Integrated stress response (ISR) signaling pathway - Cupriavidus pinatubonensis JMP134
KEGG pathway reu04156
Class: Cellular Processes > Cell growth and death
